A KEGG organism pathway
Organism: Mycolicibacterium grossiae (Prokaryotes > Bacteria > Actinomycetota > Mycolicibacterium)
The steps and any description are KEGG's general ones. This genome's genes are matched to them by orthology.

[Reaction sequence 1 (genes listed for only part of it)]
1) Palmitoyl-CoA => trans-Hexadec-2-enoyl-CoA. Palmitoyl-CoA + FAD <=> trans-Hexadec-2-enoyl-CoA + FADH2 (R01279, EC 1.3.3.6, 1.3.8.7, 1.3.8.8). Catalysed by acyl-CoA oxidase: FZ046_22955; acyl-CoA dehydrogenase: FZ046_00475, FZ046_04930, FZ046_05550, FZ046_10340, FZ046_14540, FZ046_14590, FZ046_21345, FZ046_24445, FZ046_24470, FZ046_24495; long-chain-acyl-CoA dehydrogenase: FZ046_17035, FZ046_26255.
2) trans-Hexadec-2-enoyl-CoA <=> (S)-3-Hydroxyhexadecanoyl-CoA. (S)-3-Hydroxyhexadecanoyl-CoA <=> trans-Hexadec-2-enoyl-CoA + H2O (R04738, EC 4.2.1.17). Catalysed by enoyl-CoA hydratase: FZ046_15515, FZ046_18455, FZ046_23880, FZ046_26590; 3-hydroxyacyl-CoA dehydrogenase / enoyl-CoA hydratase / 3-hydroxybutyryl-CoA epimerase: FZ046_01740.
3) (S)-3-Hydroxyhexadecanoyl-CoA <=> 3-Oxopalmitoyl-CoA. (S)-3-Hydroxyhexadecanoyl-CoA + NAD+ <=> 3-Oxopalmitoyl-CoA + NADH + H+ (R04737, EC 1.1.1.35). Catalysed by 3-hydroxyacyl-CoA dehydrogenase / enoyl-CoA hydratase / 3-hydroxybutyryl-CoA epimerase: FZ046_01740.
4) 3-Oxopalmitoyl-CoA <=> Tetradecanoyl-CoA + Acetyl-CoA. Tetradecanoyl-CoA + Acetyl-CoA <=> CoA + 3-Oxopalmitoyl-CoA (R03991, EC 2.3.1.16). Catalysed by acetyl-CoA acyltransferase: FZ046_02790, FZ046_02855, FZ046_17920, FZ046_24475, FZ046_26265, FZ046_26655.
5) Tetradecanoyl-CoA => trans-Tetradec-2-enoyl-CoA. Tetradecanoyl-CoA + FAD <=> trans-Tetradec-2-enoyl-CoA + FADH2 (R03990, EC 1.3.3.6, 1.3.8.7, 1.3.8.8). Catalysed by acyl-CoA oxidase: FZ046_22955; acyl-CoA dehydrogenase: FZ046_00475, FZ046_04930, FZ046_05550, FZ046_10340, FZ046_14540, FZ046_14590, FZ046_21345, FZ046_24445, FZ046_24470, FZ046_24495; long-chain-acyl-CoA dehydrogenase: FZ046_17035, FZ046_26255.
6) trans-Tetradec-2-enoyl-CoA <=> (S)-3-Hydroxytetradecanoyl-CoA. (S)-3-Hydroxytetradecanoyl-CoA <=> trans-Tetradec-2-enoyl-CoA + H2O (R04740, EC 4.2.1.17). Catalysed by enoyl-CoA hydratase: FZ046_15515, FZ046_18455, FZ046_23880, FZ046_26590; 3-hydroxyacyl-CoA dehydrogenase / enoyl-CoA hydratase / 3-hydroxybutyryl-CoA epimerase: FZ046_01740.
7) (S)-3-Hydroxytetradecanoyl-CoA <=> 3-Oxotetradecanoyl-CoA. (S)-3-Hydroxytetradecanoyl-CoA + NAD+ <=> 3-Oxotetradecanoyl-CoA + NADH (R04739, EC 1.1.1.35). Catalysed by 3-hydroxyacyl-CoA dehydrogenase / enoyl-CoA hydratase / 3-hydroxybutyryl-CoA epimerase: FZ046_01740.
8) 3-Oxotetradecanoyl-CoA <=> Lauroyl-CoA + Acetyl-CoA. Lauroyl-CoA + Acetyl-CoA <=> CoA + 3-Oxotetradecanoyl-CoA (R03858, EC 2.3.1.16). Catalysed by acetyl-CoA acyltransferase: FZ046_02790, FZ046_02855, FZ046_17920, FZ046_24475, FZ046_26265, FZ046_26655.
9) Lauroyl-CoA => 2-trans-Dodecenoyl-CoA. Lauroyl-CoA + FAD <=> 2-trans-Dodecenoyl-CoA + FADH2 (R03857, EC 1.3.3.6, 1.3.8.7, 1.3.8.8). Catalysed by acyl-CoA oxidase: FZ046_22955; acyl-CoA dehydrogenase: FZ046_00475, FZ046_04930, FZ046_05550, FZ046_10340, FZ046_14540, FZ046_14590, FZ046_21345, FZ046_24445, FZ046_24470, FZ046_24495; long-chain-acyl-CoA dehydrogenase: FZ046_17035, FZ046_26255.
10) 2-trans-Dodecenoyl-CoA <=> (S)-3-Hydroxydodecanoyl-CoA. (S)-3-Hydroxydodecanoyl-CoA <=> 2-trans-Dodecenoyl-CoA + H2O (R04170, EC 4.2.1.17). Catalysed by enoyl-CoA hydratase: FZ046_15515, FZ046_18455, FZ046_23880, FZ046_26590; 3-hydroxyacyl-CoA dehydrogenase / enoyl-CoA hydratase / 3-hydroxybutyryl-CoA epimerase: FZ046_01740.
11) (S)-3-Hydroxydodecanoyl-CoA <=> 3-Oxododecanoyl-CoA. (S)-3-Hydroxydodecanoyl-CoA + NAD+ <=> 3-Oxododecanoyl-CoA + NADH + H+ (R04741, EC 1.1.1.35). Catalysed by 3-hydroxyacyl-CoA dehydrogenase / enoyl-CoA hydratase / 3-hydroxybutyryl-CoA epimerase: FZ046_01740.
12) 3-Oxododecanoyl-CoA <=> Decanoyl-CoA + Acetyl-CoA. Decanoyl-CoA + Acetyl-CoA <=> CoA + 3-Oxododecanoyl-CoA (R04742, EC 2.3.1.16). Catalysed by acetyl-CoA acyltransferase: FZ046_02790, FZ046_02855, FZ046_17920, FZ046_24475, FZ046_26265, FZ046_26655.
13) Decanoyl-CoA => trans-Dec-2-enoyl-CoA. Decanoyl-CoA + FAD <=> trans-Dec-2-enoyl-CoA + FADH2 (R04754, EC 1.3.3.6, 1.3.8.7, 1.3.8.8). Catalysed by acyl-CoA oxidase: FZ046_22955; acyl-CoA dehydrogenase: FZ046_00475, FZ046_04930, FZ046_05550, FZ046_10340, FZ046_14540, FZ046_14590, FZ046_21345, FZ046_24445, FZ046_24470, FZ046_24495; long-chain-acyl-CoA dehydrogenase: FZ046_17035, FZ046_26255.
14) trans-Dec-2-enoyl-CoA <=> (S)-Hydroxydecanoyl-CoA. (S)-Hydroxydecanoyl-CoA <=> trans-Dec-2-enoyl-CoA + H2O (R04744, EC 4.2.1.17). Catalysed by enoyl-CoA hydratase: FZ046_15515, FZ046_18455, FZ046_23880, FZ046_26590; 3-hydroxyacyl-CoA dehydrogenase / enoyl-CoA hydratase / 3-hydroxybutyryl-CoA epimerase: FZ046_01740.
15) (S)-Hydroxydecanoyl-CoA <=> 3-Oxodecanoyl-CoA. Reaction R04743. No gene is listed for this step.
16) 3-Oxodecanoyl-CoA <=> Octanoyl-CoA + Acetyl-CoA. Octanoyl-CoA + Acetyl-CoA <=> CoA + 3-Oxodecanoyl-CoA (R03778, EC 2.3.1.16). Catalysed by acetyl-CoA acyltransferase: FZ046_02790, FZ046_02855, FZ046_17920, FZ046_24475, FZ046_26265, FZ046_26655.
17) Octanoyl-CoA => trans-Oct-2-enoyl-CoA. Octanoyl-CoA + FAD <=> trans-Oct-2-enoyl-CoA + FADH2 (R03777, EC 1.3.3.6, 1.3.8.7, 1.3.8.8). Catalysed by acyl-CoA oxidase: FZ046_22955; acyl-CoA dehydrogenase: FZ046_00475, FZ046_04930, FZ046_05550, FZ046_10340, FZ046_14540, FZ046_14590, FZ046_21345, FZ046_24445, FZ046_24470, FZ046_24495; long-chain-acyl-CoA dehydrogenase: FZ046_17035, FZ046_26255.
18) trans-Oct-2-enoyl-CoA <=> (S)-3-Hydroxyoctanoyl-CoA. (S)-3-Hydroxyoctanoyl-CoA <=> trans-Oct-2-enoyl-CoA + H2O (R04746, EC 4.2.1.17). Catalysed by enoyl-CoA hydratase: FZ046_15515, FZ046_18455, FZ046_23880, FZ046_26590; 3-hydroxyacyl-CoA dehydrogenase / enoyl-CoA hydratase / 3-hydroxybutyryl-CoA epimerase: FZ046_01740.
19) (S)-3-Hydroxyoctanoyl-CoA <=> 3-Oxooctanoyl-CoA. (S)-3-Hydroxyoctanoyl-CoA + NAD+ <=> 3-Oxooctanoyl-CoA + NADH + H+ (R04745, EC 1.1.1.35). Catalysed by 3-hydroxyacyl-CoA dehydrogenase / enoyl-CoA hydratase / 3-hydroxybutyryl-CoA epimerase: FZ046_01740.
20) 3-Oxooctanoyl-CoA <=> Hexanoyl-CoA + Acetyl-CoA. Hexanoyl-CoA + Acetyl-CoA <=> CoA + 3-Oxooctanoyl-CoA (R04747, EC 2.3.1.16). Catalysed by acetyl-CoA acyltransferase: FZ046_02790, FZ046_02855, FZ046_17920, FZ046_24475, FZ046_26265, FZ046_26655.
21) Hexanoyl-CoA => trans-Hex-2-enoyl-CoA. Hexanoyl-CoA + FAD <=> trans-Hex-2-enoyl-CoA + FADH2 (R04751, EC 1.3.3.6, 1.3.8.7, 1.3.8.8). Catalysed by acyl-CoA oxidase: FZ046_22955; acyl-CoA dehydrogenase: FZ046_00475, FZ046_04930, FZ046_05550, FZ046_10340, FZ046_14540, FZ046_14590, FZ046_21345, FZ046_24445, FZ046_24470, FZ046_24495; long-chain-acyl-CoA dehydrogenase: FZ046_17035, FZ046_26255.
22) trans-Hex-2-enoyl-CoA <=> (S)-Hydroxyhexanoyl-CoA. (S)-Hydroxyhexanoyl-CoA <=> trans-Hex-2-enoyl-CoA + H2O (R04749, EC 4.2.1.17). Catalysed by enoyl-CoA hydratase: FZ046_15515, FZ046_18455, FZ046_23880, FZ046_26590; 3-hydroxyacyl-CoA dehydrogenase / enoyl-CoA hydratase / 3-hydroxybutyryl-CoA epimerase: FZ046_01740.
23) (S)-Hydroxyhexanoyl-CoA <=> 3-Oxohexanoyl-CoA. (S)-Hydroxyhexanoyl-CoA + NAD+ <=> 3-Oxohexanoyl-CoA + NADH + H+ (R04748, EC 1.1.1.35). Catalysed by 3-hydroxyacyl-CoA dehydrogenase / enoyl-CoA hydratase / 3-hydroxybutyryl-CoA epimerase: FZ046_01740.
24) 3-Oxohexanoyl-CoA <=> Butanoyl-CoA + Acetyl-CoA. Acetyl-CoA + Butanoyl-CoA <=> CoA + 3-Oxohexanoyl-CoA (R01177, EC 2.3.1.16, 2.3.1.9). Catalysed by acetyl-CoA C-acetyltransferase: FZ046_00555, FZ046_01745, FZ046_02545, FZ046_02790, FZ046_02855, FZ046_08020, FZ046_10350, FZ046_15170, FZ046_15200, FZ046_20000, FZ046_24170, FZ046_24995, FZ046_26570; acetyl-CoA acyltransferase: FZ046_02790, FZ046_02855, FZ046_17920, FZ046_24475, FZ046_26265, FZ046_26655.
25) Butanoyl-CoA => Crotonoyl-CoA. Butanoyl-CoA + FAD <=> FADH2 + Crotonoyl-CoA (R01175, EC 1.3.3.6, 1.3.8.7). Catalysed by acyl-CoA oxidase: FZ046_22955; acyl-CoA dehydrogenase: FZ046_00475, FZ046_04930, FZ046_05550, FZ046_10340, FZ046_14540, FZ046_14590, FZ046_21345, FZ046_24445, FZ046_24470, FZ046_24495.
26) Crotonoyl-CoA <=> (S)-3-Hydroxybutanoyl-CoA. (S)-3-Hydroxybutanoyl-CoA <=> Crotonoyl-CoA + H2O (R03026, EC 4.2.1.17). Catalysed by enoyl-CoA hydratase: FZ046_15515, FZ046_18455, FZ046_23880, FZ046_26590; 3-hydroxyacyl-CoA dehydrogenase / enoyl-CoA hydratase / 3-hydroxybutyryl-CoA epimerase: FZ046_01740.
27) (S)-3-Hydroxybutanoyl-CoA <=> Acetoacetyl-CoA. (S)-3-Hydroxybutanoyl-CoA + NAD+ <=> Acetoacetyl-CoA + NADH + H+ (R01975, EC 1.1.1.35). Catalysed by 3-hydroxyacyl-CoA dehydrogenase / enoyl-CoA hydratase / 3-hydroxybutyryl-CoA epimerase: FZ046_01740.
28) Acetoacetyl-CoA <=> Acetyl-CoA. 2 Acetyl-CoA <=> CoA + Acetoacetyl-CoA (R00238, EC 2.3.1.16, 2.3.1.9). Catalysed by acetyl-CoA C-acetyltransferase: FZ046_00555, FZ046_01745, FZ046_02545, FZ046_02790, FZ046_02855, FZ046_08020, FZ046_10350, FZ046_15170, FZ046_15200, FZ046_20000, FZ046_24170, FZ046_24995, FZ046_26570; acetyl-CoA acyltransferase: FZ046_02790, FZ046_02855, FZ046_17920, FZ046_24475, FZ046_26265, FZ046_26655.

[Further reactions]
Hexadecanoic acid <=> Palmitoyl-CoA. ATP + Hexadecanoic acid + CoA <=> AMP + Palmitoyl-CoA + Diphosphate (R01280, EC 6.2.1.3). Catalysed by long-chain-fatty-acid---CoA ligase: FZ046_22205, FZ046_24765.
(S)-3-Hydroxybutanoyl-CoA <=> (R)-3-Hydroxybutanoyl-CoA (R03276, EC 5.1.2.3). Catalysed by 3-hydroxyacyl-CoA dehydrogenase / enoyl-CoA hydratase / 3-hydroxybutyryl-CoA epimerase: FZ046_01740.
Acyl-carrier protein + Long-chain fatty acid <=> Long-chain acyl-[acyl-carrier protein]. ATP + Long-chain fatty acid + Acyl-carrier protein <=> AMP + Diphosphate + Long-chain acyl-[acyl-carrier protein] (R01406, EC 6.2.1.20). Catalysed by long-chain-fatty-acid--[acyl-carrier-protein] ligase: mbtM (FZ046_14785), mbtM (FZ046_15050).
Glutaryl-CoA => Crotonoyl-CoA. Glutaryl-CoA + FAD <=> FADH2 + Crotonoyl-CoA + CO2 (R02487, EC 1.3.8.6). Catalysed by glutaryl-CoA dehydrogenase: FZ046_16890, FZ046_26535.
Primary alcohol <=> Aldehyde. Primary alcohol + NAD+ <=> Aldehyde + NADH + H+ (R00623, EC 1.1.1.1). Catalysed by alcohol dehydrogenase: FZ046_08955; S-(hydroxymethyl)glutathione dehydrogenase / alcohol dehydrogenase: FZ046_02260; alcohol dehydrogenase, propanol-preferring: FZ046_05140.
Aldehyde <=> Fatty acid. Aldehyde + NAD+ + H2O <=> Fatty acid + NADH + H+ (R00631, EC 1.2.1.3). Catalysed by aldehyde dehydrogenase (NAD+): FZ046_02225, FZ046_05590, FZ046_07960, FZ046_10785, FZ046_12870, FZ046_24185.
Fatty acid => omega-Hydroxy fatty acid. Fatty acid + Oxygen + 2 Reduced rubredoxin + 2 H+ <=> omega-Hydroxy fatty acid + 2 Oxidized rubredoxin + H2O (R01347, EC 1.14.15.3). Catalysed by alkane 1-monooxygenase: FZ046_13240.
Oxidized rubredoxin => Reduced rubredoxin. 2 Reduced rubredoxin + NAD+ + H+ <=> 2 Oxidized rubredoxin + NADH (R02000, EC 1.18.1.3). Catalysed by 3-phenylpropionate/trans-cinnamate dioxygenase ferredoxin reductase component: FZ046_12635, FZ046_20115.
Reduced rubredoxin + Alkane => Primary alcohol + Oxidized rubredoxin. Alkane + 2 Reduced rubredoxin + Oxygen + 2 H+ <=> 2 Oxidized rubredoxin + Primary alcohol + H2O (R02281, EC 1.14.15.3). Catalysed by alkane 1-monooxygenase: FZ046_13240.

[Compounds on the reference map, across all species]
CoA; Acetyl-CoA; Aldehyde; Butanoyl-CoA; Palmitoyl-CoA; Fatty acid; Primary alcohol; Acyl-carrier protein; Hexadecanoic acid; Acetoacetyl-CoA; Reduced rubredoxin; Oxidized rubredoxin; Glutarate; Hexadecanal; Glutaryl-CoA; Long-chain fatty acid; 1-Hexadecanol; Crotonoyl-CoA; (S)-3-Hydroxybutanoyl-CoA; Alkane; Lauroyl-CoA; Octanoyl-CoA; Tetradecanoyl-CoA; L-Palmitoylcarnitine; 2-trans-Dodecenoyl-CoA; omega-Hydroxy fatty acid; (R)-3-Hydroxybutanoyl-CoA; alpha-Hydroxy fatty acid; (S)-3-Hydroxyhexadecanoyl-CoA; 3-Oxopalmitoyl-CoA; (S)-3-Hydroxytetradecanoyl-CoA; 3-Oxotetradecanoyl-CoA; (S)-3-Hydroxydodecanoyl-CoA; 3-Oxododecanoyl-CoA; (S)-Hydroxydecanoyl-CoA; 3-Oxodecanoyl-CoA; (S)-3-Hydroxyoctanoyl-CoA; 3-Oxooctanoyl-CoA; (S)-Hydroxyhexanoyl-CoA; 3-Oxohexanoyl-CoA; Hexanoyl-CoA; trans-Hex-2-enoyl-CoA; trans-Hexadec-2-enoyl-CoA; trans-Tetradec-2-enoyl-CoA; Decanoyl-CoA; trans-Dec-2-enoyl-CoA; trans-Oct-2-enoyl-CoA; trans,cis-Lauro-2,6-dienoyl-CoA; cis,cis-3,6-Dodecadienoyl-CoA; Long-chain acyl-[acyl-carrier protein]

This pathway is Fatty acid degradation - Mycolicibacterium grossiae.
KEGG pathway mgro00071
Class: Metabolism > Lipid metabolism

[Modules complete in this genome]
beta-Oxidation, acyl-CoA synthesis (M00086)
beta-Oxidation (M00087)

[Related pathways]
Citrate cycle (TCA cycle); Fatty acid biosynthesis; Glycerolipid metabolism; Glyoxylate and dicarboxylate metabolism; Butanoate metabolism
